A KEGG organism pathway
Organism: Parageobacillus toebii NBRC 107807 (Prokaryotes > Bacteria > Bacilli > Parageobacillus)
Derived from the reference map by orthology, which does not show that the pathway is active here.

## Reactions
* 1D-myo-Inositol 3-phosphate => myo-Inositol. 1D-myo-Inositol 3-phosphate + H2O <=> myo-Inositol + Orthophosphate (R01187, EC 3.1.3.25). Catalysed by myo-inositol-1(or 4)-monophosphatase: DER53_09415.
* Inositol 1-phosphate => myo-Inositol. Inositol 1-phosphate + H2O <=> myo-Inositol + Orthophosphate (R01185, EC 3.1.3.25). Catalysed by myo-inositol-1(or 4)-monophosphatase: DER53_09415.
* 2,4,6/3,5-Pentahydroxycyclohexanone <=> 3D-3,5/4-Trihydroxycyclohexane-1,2-dione. 2,4,6/3,5-Pentahydroxycyclohexanone <=> 3D-3,5/4-Trihydroxycyclohexane-1,2-dione + H2O (R02782, EC 4.2.1.44). Catalysed by inosose dehydratase: iolE (DER53_15250).
* 3D-3,5/4-Trihydroxycyclohexane-1,2-dione => 5-Deoxy-D-glucuronate. 3D-3,5/4-Trihydroxycyclohexane-1,2-dione + H2O <=> 5-Deoxy-D-glucuronate (R08603, EC 3.7.1.22). Catalysed by 3D-(3,5/4)-trihydroxycyclohexane-1,2-dione acylhydrolase (decyclizing): iolD (DER53_15255).
* 5-Deoxy-D-glucuronate <=> 2-Deoxy-5-keto-D-gluconic acid (R08503, EC 5.3.1.30). Catalysed by 5-deoxy-glucuronate isomerase: iolB (DER53_15245).
* 2-Deoxy-5-keto-D-gluconic acid => 2-Deoxy-5-keto-D-gluconic acid 6-phosphate. 2-Deoxy-5-keto-D-gluconic acid + ATP <=> 2-Deoxy-5-keto-D-gluconic acid 6-phosphate + ADP (R05661, EC 2.7.1.92). Catalysed by 5-dehydro-2-deoxygluconokinase: iolC (DER53_15240).
* 3-Oxopropanoate => Acetyl-CoA. 3-Oxopropanoate + CoA + NAD+ <=> Acetyl-CoA + CO2 + NADH + H+ (R00705, EC 1.2.1.18, 1.2.1.27). Catalysed by malonate-semialdehyde dehydrogenase (acetylating) / methylmalonate-semialdehyde dehydrogenase: DER53_15235.
* 3-Oxopropanoate => Acetyl-CoA. 3-Oxopropanoate + CoA + NADP+ <=> Acetyl-CoA + CO2 + NADPH + H+ (R00706, EC 1.2.1.18). Catalysed by malonate-semialdehyde dehydrogenase (acetylating) / methylmalonate-semialdehyde dehydrogenase: DER53_15235.
* Glycerone phosphate => D-Glyceraldehyde 3-phosphate. D-Glyceraldehyde 3-phosphate <=> Glycerone phosphate (R01015, EC 5.3.1.1). Catalysed by triosephosphate isomerase (TIM): DER53_02775.
* myo-Inositol 4-phosphate => myo-Inositol. myo-Inositol 4-phosphate + H2O <=> myo-Inositol + Orthophosphate (R01186, EC 3.1.3.25). Catalysed by myo-inositol-1(or 4)-monophosphatase: DER53_09415.
* 1-Keto-D-chiro-inositol <=> 2,4,6/3,5-Pentahydroxycyclohexanone (R09952, EC 5.3.99.11). Catalysed by 2-keto-myo-inositol isomerase: DER53_15260.
* scyllo-Inositol <=> 2,4,6/3,5-Pentahydroxycyclohexanone. scyllo-Inositol + NAD+ <=> 2,4,6/3,5-Pentahydroxycyclohexanone + NADH + H+ (R09953, EC 1.1.1.370). Catalysed by scyllo-inositol 2-dehydrogenase (NAD+): iolG (DER53_15280).

Name of this pathway: Inositol phosphate metabolism - Parageobacillus toebii NBRC 107807
KEGG pathway ptb00562
Class: Metabolism > Carbohydrate metabolism
